Organism: Vanilla planifolia
Source: MapMan bin assignment (PLAZA 5.0)

Genes assigned to this bin (3):
- HPP92_000669
- HPP92_018290
- HPP92_026308

MapMan bin: Nutrient uptake > phosphorus assimilation > phosphate signalling > regulatory protein (SPX)
Identifier: 25.3.1.2
Parent bin: Nutrient uptake > phosphorus assimilation > phosphate signalling
